Nucleotide salvage pathway in Flavonifractor plautii ERR2221305
Subsystem of AGORA2 Flavonifractor plautii ERR2221305, a genome-scale metabolic model of Flavonifractor plautii ERR2221305, version 2.01. It holds 4 reactions and 2 genes.

1. Adenine Phosphoribosyltransferase, EC 2.4.2.7, 2.4.2.8
   Adenine + 5-Phospho-alpha-D-ribose 1-diphosphate => AMP + Diphosphate  (cytosol)

2. Guanine Phosphoribosyltransferase, EC 2.4.2.22, 2.4.2.7, 2.4.2.8
   Guanine + 5-Phospho-alpha-D-ribose 1-diphosphate => GMP + Diphosphate  (cytosol)
   Genes: ERR2221305.contigs.RAST.CDS.1870

3. Hypoxanthine Phosphoribosyltransferase (Hypoxanthine), EC 2.4.2.8
   Hypoxanthine + 5-Phospho-alpha-D-ribose 1-diphosphate => IMP + Diphosphate  (cytosol)
   Genes: ERR2221305.contigs.RAST.CDS.1870

4. uracil phosphoribosyltransferase, EC 2.4.2.9
   5-Phospho-alpha-D-ribose 1-diphosphate + uracil => Diphosphate + UMP  (cytosol)
   Genes: unknown gene and ERR2221305.contigs.RAST.CDS.2820